Slc9a9
Organism: Mus musculus (translated from human by orthology)
Identifier: Q8BZ00
Protein name: Sodium/hydrogen exchanger 9

Regulation collected from pathway and interaction resources:
1. Ar (Androgen receptor) regulates transcription of Slc9a9 [HTRIdb; PMID 20610535]
2. Foxp3 (Forkhead box protein P3) regulates transcription of Slc9a9 [HTRIdb; PMID 20554955]